# RNA degradation - Jatrophihabitans cynanchi
KEGG pathway jcy03018
Organism: Jatrophihabitans cynanchi (Prokaryotes > Bacteria > Actinomycetota > Jatrophihabitans)
Genes are placed on KEGG's reference pathway by orthology. The organism may not use every step.
Only part of this genome's gene assignments is listed here.
Class: Genetic Information Processing > Folding, sorting and degradation

[Genes]
- M6B22_03510: RNA degradosome polyphosphate kinase [K00937; EC 2.7.4.1]
- M6B22_01745: polyribonucleotide nucleotidyltransferase [K00962; EC 2.7.7.8]
- M6B22_11830: CCA tRNA nucleotidyltransferase [K00970; EC 2.7.7.19]
- eno (M6B22_15445): phosphopyruvate hydratase [K01689; EC 4.2.1.11]
- rho (M6B22_19595): transcription termination factor Rho [K03628]
- M6B22_15020: RecQ family ATP-dependent DNA helicase [K03654; EC 5.6.2.4]
- dnaK (M6B22_12690): molecular chaperone DnaK [K04043]
- groL (M6B22_08580): chaperonin GroEL [K04077; EC 5.6.1.7]
- groL (M6B22_14215): chaperonin GroEL [K04077; EC 5.6.1.7]
- M6B22_12210: DEAD/DEAH box helicase [K05592; EC 5.6.2.7]
- M6B22_04815: Rne/Rng family ribonuclease [K08300; EC 3.1.26.12]
- rny (M6B22_01490): ribonucrease Y [K18682; EC 3.1.-.-]
